Protein modification > cysteine disulfide formation > endoplasmic reticulum > protein disulfide isomerase (PDI-M)
Eucalyptus grandis, MapMan bin assignment (PLAZA 5.0)

Identifier: 18.12.1.2
Parent bin: Protein modification > cysteine disulfide formation > endoplasmic reticulum

Genes assigned to this bin (1):
- LOC104424708 (protein disulfide isomerase-like 2-3)
